Organism: Billgrantia montanilacus. Proteins placed by automatic annotation (unreviewed entries).

Member: thymidylate synthase (EC 2.1.1.45). Genes: thyA (DU505_01840, A0A368U6U7)
  dUMP + (6R)-5,10-methylene-5,6,7,8-tetrahydrofolate = 7,8-dihydrofolate + dTMP [RHEA:12104]

Pathway: dTTP biosynthesis (pyrimidine metabolism) in Billgrantia montanilacus.
